Aminobenzoate degradation - Planktomarina temperata
KEGG pathway ptp00627
Organism: Planktomarina temperata (Prokaryotes > Bacteria > Alphaproteobacteria > Planktomarina)
Projected from a reference pathway through KEGG orthologs, so not all of it need apply to this organism.
Class: Metabolism > Xenobiotics biodegradation and metabolism

## Reactions
4-Hydroxy-3-methoxy-benzaldehyde => Vanillate. 4-Hydroxy-3-methoxy-benzaldehyde + NAD+ + H2O <=> Vanillate + NADH + H+ (R05699, EC 1.2.1.67). Catalysed by vanillin dehydrogenase: RCA23_c08280, RCA23_c11110.
Vanillate => 3,4-Dihydroxybenzoate. Vanillate + Tetrahydrofolate <=> 3,4-Dihydroxybenzoate + 5-Methyltetrahydrofolate (R10136, EC 2.1.1.341). Catalysed by vanillate/3-O-methylgallate O-demethylase: gcvT1 (RCA23_c08390).
Links Ferulate and Feruloyl-CoA. Ferulate + CoA + ATP <=> Feruloyl-CoA + Products of ATP breakdown (R05744, EC 6.2.1.34). Catalysed by trans-feruloyl-CoA synthase: RCA23_c26170.
Benzonitrile => Benzamide. Benzonitrile + H2O <=> Benzamide (R05596, EC 4.2.1.84). Catalysed by nitrile hydratase subunit alpha: nthA (RCA23_c18250); nitrile hydratase subunit beta: RCA23_c18230, RCA23_c18240.
Benzamide => Benzoate. Benzamide + H2O <=> Benzoate + Ammonia (R05590, EC 3.5.1.4). Catalysed by amidase: RCA23_c06870, RCA23_c07430, RCA23_c30040.
3-O-Methylgallate => Gallate. 3-O-Methylgallate + Tetrahydrofolate <=> Gallate + 5-Methyltetrahydrofolate (R09271, EC 2.1.1.341). Catalysed by vanillate/3-O-methylgallate O-demethylase: gcvT1.

## Other genes on the map
RCA23_c19110: benzoate-coenzyme
